MapMan bin: Amino acid metabolism > degradation > branched-chain amino acid > leucine > methylcrotonoyl-CoA carboxylase heterodimer
Species: Eucalyptus grandis
Database: MapMan bin assignment (PLAZA 5.0)
Identifier: 4.2.7.5.1
Parent bin: Amino acid metabolism > degradation > branched-chain amino acid > leucine
Child terms with annotated genes: Amino acid metabolism > degradation > branched-chain amino acid > leucine > methylcrotonoyl-CoA carboxylase heterodimer > subunit alpha (3); Amino acid metabolism > degradation > branched-chain amino acid > leucine > methylcrotonoyl-CoA carboxylase heterodimer > subunit beta (1)

Amino acid metabolism > degradation > branched-chain amino acid > leucine > methylcrotonoyl-CoA carboxylase heterodimer > subunit alpha (3):
Eucgr.H01417, Eucgr.H01447, LOC104456964

Amino acid metabolism > degradation > branched-chain amino acid > leucine > methylcrotonoyl-CoA carboxylase heterodimer > subunit beta (1):
- LOC104453195 (methylcrotonoyl-CoA carboxylase beta chain, mitochondrial)
